One subsystem of EMBL GEMs Arenibacter algicola SMS7, a genome-scale metabolic model of Arenibacter algicola SMS7: 8 reactions and 8 genes.
The model file names no subsystems; reactions are grouped by the subsystem or pathway that their identifiers have in BiGG, VMH, KEGG or MetaCyc, so a group may be only a fragment of its pathway.

1. Acetate kinase, EC 2.7.2.15
   Acetate + ATP <=> Acetyl phosphate + ADP  (cytosol)
   Genes: WP_093978442.1 or WP_093979354.1

2. Phosphotransacetylase, EC 2.3.1.8
   Acetyl-CoA + Phosphate <=> Acetyl phosphate + CoA  (cytosol)
   Genes: WP_093979355.1

3. Acetyl-CoA synthetase, EC 6.2.1.1
   Acetate + ATP + CoA => Acetyl-CoA + AMP + Diphosphate  (cytosol)
   Genes: WP_093979214.1

4. Acetaldehyde dehydrogenase (acetylating), EC 1.2.1.10
   Acetaldehyde + CoA + NAD+ <=> Acetyl-CoA + H+ + NADH  (cytosol)
   Genes: WP_093978818.1

5. Aldose reductase (acetol)
   Acetol + H+ + NADPH => (S)-Propane-1,2-diol + NADP+  (cytosol)

6. D-lactate dehydrogenase, EC 1.1.1.28
   D-Lactate + NAD+ <=> H+ + NADH + Pyruvate  (cytosol)
   Genes: WP_093978439.1

7. Alcohol dehydrogenase  reverse rxn  acetaldehyde   ethanol, EC 1.1.1.71
   Acetaldehyde + H+ + NADH => Ethanol + NAD+  (cytosol)
   Genes: WP_093978262.1 or WP_093978853.1

8. Alcohol dehydrogenase (ethanol), EC 1.1.1.71
   Ethanol + NAD+ <=> Acetaldehyde + H+ + NADH  (cytosol)
   Genes: WP_093978262.1 or WP_093978818.1 or WP_093978853.1

Genes: WP_093978818.1, WP_093978442.1, WP_093979354.1, WP_093979214.1, WP_093978262.1, WP_093978853.1, WP_093978439.1, WP_093979355.1

Subsystem: Pyruvate metabolism